MapMan bin: Protein modification > glycosylation > N-linked glycosylation > dolichol-phosphate biosynthesis > dehydro-dolichyl diphosphate synthase (DPS)
Species: Daucus carota
Database: MapMan bin assignment (PLAZA 5.0)
Identifier: 18.1.1.1.2
Parent bin: Protein modification > glycosylation > N-linked glycosylation > dolichol-phosphate biosynthesis

Genes assigned to this bin (4):
- DCAR_003492
- DCAR_030877
- DCAR_018954
- DCAR_015424
